Organism: Solanum tuberosum
Source: PlantRegMap (part 2 of 2)
Method: promoter scan with the factor's binding motif, no further support

Genes with the motif in their promoter, continued:
PGSC0003DMG400029787, PGSC0003DMG400029790, PGSC0003DMG400029845, PGSC0003DMG400029851, PGSC0003DMG400029879, PGSC0003DMG400029895, PGSC0003DMG400029962, PGSC0003DMG400029965, PGSC0003DMG400030052, PGSC0003DMG400030185, PGSC0003DMG400030191, PGSC0003DMG400030338, PGSC0003DMG400030381, PGSC0003DMG400030429, PGSC0003DMG400030454, PGSC0003DMG400030521, PGSC0003DMG400030544, PGSC0003DMG400030551, PGSC0003DMG400030571, PGSC0003DMG400030614, PGSC0003DMG400030707, PGSC0003DMG400030721, PGSC0003DMG400030733, PGSC0003DMG400030756, PGSC0003DMG400030824,
PGSC0003DMG400030853, PGSC0003DMG400030955, PGSC0003DMG400030959, PGSC0003DMG400030962, PGSC0003DMG400031065, PGSC0003DMG400031069, PGSC0003DMG400031092, PGSC0003DMG400031106, PGSC0003DMG400031139, PGSC0003DMG400031150, PGSC0003DMG400031232, PGSC0003DMG400031244, PGSC0003DMG400031263, PGSC0003DMG400031300, PGSC0003DMG400031786, PGSC0003DMG400031789, PGSC0003DMG400031842, PGSC0003DMG400032145, PGSC0003DMG400032151, PGSC0003DMG400032155, PGSC0003DMG400032187, PGSC0003DMG400032276, PGSC0003DMG400032510, PGSC0003DMG400032541, PGSC0003DMG400032567,
PGSC0003DMG400032580, PGSC0003DMG400033048, PGSC0003DMG400033126, PGSC0003DMG400033581, PGSC0003DMG400033615, PGSC0003DMG400033639, PGSC0003DMG400033900, PGSC0003DMG400034122, PGSC0003DMG400034308, PGSC0003DMG400034322, PGSC0003DMG400034331, PGSC0003DMG400034368, PGSC0003DMG400034369, PGSC0003DMG400034373, PGSC0003DMG400034404, PGSC0003DMG400034426, PGSC0003DMG400034493, PGSC0003DMG400034499, PGSC0003DMG400034500, PGSC0003DMG400034509, PGSC0003DMG400034514, PGSC0003DMG400034554, PGSC0003DMG400034588, PGSC0003DMG400034600, PGSC0003DMG400034660,
PGSC0003DMG400034683, PGSC0003DMG400034745, PGSC0003DMG400034747, PGSC0003DMG400034803, PGSC0003DMG400034809, PGSC0003DMG400034812, PGSC0003DMG400034843, PGSC0003DMG400034867, PGSC0003DMG400034869, PGSC0003DMG400034878, PGSC0003DMG400034882, PGSC0003DMG400034905, PGSC0003DMG400034918, PGSC0003DMG400034950, PGSC0003DMG400034951, PGSC0003DMG400034954, PGSC0003DMG400035061, PGSC0003DMG400035069, PGSC0003DMG400035099, PGSC0003DMG400035105, PGSC0003DMG400035120, PGSC0003DMG400035138, PGSC0003DMG400035149, PGSC0003DMG400035161, PGSC0003DMG400035176,
PGSC0003DMG400035195, PGSC0003DMG400035208, PGSC0003DMG400035231, PGSC0003DMG400035239, PGSC0003DMG400035241, PGSC0003DMG400035246, PGSC0003DMG400035250, PGSC0003DMG400035308, PGSC0003DMG400035313, PGSC0003DMG400035349, PGSC0003DMG400035352, PGSC0003DMG400035360, PGSC0003DMG400035431, PGSC0003DMG400035435, PGSC0003DMG400035482, PGSC0003DMG400035490, PGSC0003DMG400035504, PGSC0003DMG400035527, PGSC0003DMG400035549, PGSC0003DMG400035581, PGSC0003DMG400035582, PGSC0003DMG400035594, PGSC0003DMG400035599, PGSC0003DMG400035656, PGSC0003DMG400035665,
PGSC0003DMG400035690, PGSC0003DMG400035768, PGSC0003DMG400035800, PGSC0003DMG400035826, PGSC0003DMG400035827, PGSC0003DMG400035836, PGSC0003DMG400035853, PGSC0003DMG400035861, PGSC0003DMG400035873, PGSC0003DMG400035889, PGSC0003DMG400035894, PGSC0003DMG400035907, PGSC0003DMG400035911, PGSC0003DMG400035954, PGSC0003DMG400035960, PGSC0003DMG400035961, PGSC0003DMG400036022, PGSC0003DMG400036051, PGSC0003DMG400036138, PGSC0003DMG400036148, PGSC0003DMG400036227, PGSC0003DMG400036233, PGSC0003DMG400036306, PGSC0003DMG400036362, PGSC0003DMG400036390,
PGSC0003DMG400036402, PGSC0003DMG400036441, PGSC0003DMG400036464, PGSC0003DMG400036542, PGSC0003DMG400036558, PGSC0003DMG400036621, PGSC0003DMG400036650, PGSC0003DMG400036687, PGSC0003DMG400036737, PGSC0003DMG400036805, PGSC0003DMG400036857, PGSC0003DMG400036859, PGSC0003DMG400036873, PGSC0003DMG400037005, PGSC0003DMG400037011, PGSC0003DMG400037029, PGSC0003DMG400037056, PGSC0003DMG400037059, PGSC0003DMG400037060, PGSC0003DMG400037062, PGSC0003DMG400037128, PGSC0003DMG400037177, PGSC0003DMG400037189, PGSC0003DMG400037201, PGSC0003DMG400037225,
PGSC0003DMG400037266, PGSC0003DMG400037282, PGSC0003DMG400037289, PGSC0003DMG400037319, PGSC0003DMG400037438, PGSC0003DMG400037446, PGSC0003DMG400037447, PGSC0003DMG400037451, PGSC0003DMG400037452, PGSC0003DMG400037478, PGSC0003DMG400037488, PGSC0003DMG400037513, PGSC0003DMG400037524, PGSC0003DMG400037536, PGSC0003DMG400037548, PGSC0003DMG400037576, PGSC0003DMG400037577, PGSC0003DMG400037643, PGSC0003DMG400037669, PGSC0003DMG400037690, PGSC0003DMG400037704, PGSC0003DMG400037741, PGSC0003DMG400037765, PGSC0003DMG400037777, PGSC0003DMG400037779,
PGSC0003DMG400037810, PGSC0003DMG400037819, PGSC0003DMG400037826, PGSC0003DMG400037931, PGSC0003DMG400037932, PGSC0003DMG400038001, PGSC0003DMG400038003, PGSC0003DMG400038012, PGSC0003DMG400038054, PGSC0003DMG400038061, PGSC0003DMG400038086, PGSC0003DMG400038097, PGSC0003DMG400038103, PGSC0003DMG400038112, PGSC0003DMG400038116, PGSC0003DMG400038168, PGSC0003DMG400038189, PGSC0003DMG400038202, PGSC0003DMG400038233, PGSC0003DMG400038238, PGSC0003DMG400038253, PGSC0003DMG400038263, PGSC0003DMG400038274, PGSC0003DMG400038304, PGSC0003DMG400038334,
PGSC0003DMG400038349, PGSC0003DMG400038362, PGSC0003DMG400038373, PGSC0003DMG400038374, PGSC0003DMG400038416, PGSC0003DMG400038460, PGSC0003DMG400038465, PGSC0003DMG400038474, PGSC0003DMG400038477, PGSC0003DMG400038486, PGSC0003DMG400038525, PGSC0003DMG400038559, PGSC0003DMG400038621, PGSC0003DMG400038656, PGSC0003DMG400038674, PGSC0003DMG400038689, PGSC0003DMG400038728, PGSC0003DMG400038764, PGSC0003DMG400038767, PGSC0003DMG400038772, PGSC0003DMG400038790, PGSC0003DMG400038799, PGSC0003DMG400038806, PGSC0003DMG400038826, PGSC0003DMG400038845,
PGSC0003DMG400038891, PGSC0003DMG400038910, PGSC0003DMG400038931, PGSC0003DMG400038944, PGSC0003DMG400038976, PGSC0003DMG400038983, PGSC0003DMG400038985, PGSC0003DMG400038998, PGSC0003DMG400039098, PGSC0003DMG400039107, PGSC0003DMG400039116, PGSC0003DMG400039128, PGSC0003DMG400039133, PGSC0003DMG400039137, PGSC0003DMG400039164, PGSC0003DMG400039195, PGSC0003DMG400039196, PGSC0003DMG400039215, PGSC0003DMG400039217, PGSC0003DMG400039230, PGSC0003DMG400039234, PGSC0003DMG400039265, PGSC0003DMG400039277, PGSC0003DMG400039278, PGSC0003DMG400039279,
PGSC0003DMG400039297, PGSC0003DMG400039322, PGSC0003DMG400039345, PGSC0003DMG400039369, PGSC0003DMG400039415, PGSC0003DMG400039424, PGSC0003DMG400039436, PGSC0003DMG400039481, PGSC0003DMG400039488, PGSC0003DMG400039504, PGSC0003DMG400039518, PGSC0003DMG400039538, PGSC0003DMG400039562, PGSC0003DMG400039595, PGSC0003DMG400039615, PGSC0003DMG400039665, PGSC0003DMG400039687, PGSC0003DMG400039732, PGSC0003DMG400039743, PGSC0003DMG400039746, PGSC0003DMG400039759, PGSC0003DMG400039770, PGSC0003DMG400039788, PGSC0003DMG400039813, PGSC0003DMG400039817,
PGSC0003DMG400039820, PGSC0003DMG400039833, PGSC0003DMG400039842, PGSC0003DMG400039890, PGSC0003DMG400039913, PGSC0003DMG400039922, PGSC0003DMG400039931, PGSC0003DMG400039949, PGSC0003DMG400039954, PGSC0003DMG400039962, PGSC0003DMG400039976, PGSC0003DMG400040134, PGSC0003DMG400040140, PGSC0003DMG400040199, PGSC0003DMG400040211, PGSC0003DMG400040219, PGSC0003DMG400040220, PGSC0003DMG400040240, PGSC0003DMG400040250, PGSC0003DMG400040325, PGSC0003DMG400040339, PGSC0003DMG400040341, PGSC0003DMG400040378, PGSC0003DMG400040420, PGSC0003DMG400040438,
PGSC0003DMG400040468, PGSC0003DMG400040492, PGSC0003DMG400040532, PGSC0003DMG400040542, PGSC0003DMG400040547, PGSC0003DMG400040584, PGSC0003DMG400040602, PGSC0003DMG400040704, PGSC0003DMG400040740, PGSC0003DMG400040745, PGSC0003DMG400040755, PGSC0003DMG400040774, PGSC0003DMG400040806, PGSC0003DMG400040823, PGSC0003DMG400040830, PGSC0003DMG400040835, PGSC0003DMG400040862, PGSC0003DMG400040878, PGSC0003DMG400040895, PGSC0003DMG400040905, PGSC0003DMG400040917, PGSC0003DMG400040921, PGSC0003DMG400040924, PGSC0003DMG400040928, PGSC0003DMG400040960,
PGSC0003DMG400040986, PGSC0003DMG400040995, PGSC0003DMG400041012, PGSC0003DMG400041015, PGSC0003DMG400041020, PGSC0003DMG400041059, PGSC0003DMG400041127, PGSC0003DMG400041130, PGSC0003DMG400041134, PGSC0003DMG400041135, PGSC0003DMG400041182, PGSC0003DMG400041191, PGSC0003DMG400041200, PGSC0003DMG400041207, PGSC0003DMG400041221, PGSC0003DMG400041246, PGSC0003DMG400041327, PGSC0003DMG400041359, PGSC0003DMG400041394, PGSC0003DMG400041423, PGSC0003DMG400041424, PGSC0003DMG400041445, PGSC0003DMG400041506, PGSC0003DMG400041650, PGSC0003DMG400041679,
PGSC0003DMG400041682, PGSC0003DMG400041701, PGSC0003DMG400041723, PGSC0003DMG400041724, PGSC0003DMG400041760, PGSC0003DMG400041786, PGSC0003DMG400041799, PGSC0003DMG400041819, PGSC0003DMG400041833, PGSC0003DMG400041878, PGSC0003DMG400041888, PGSC0003DMG400041904, PGSC0003DMG400041937, PGSC0003DMG400041944, PGSC0003DMG400041968, PGSC0003DMG400041979, PGSC0003DMG400042028, PGSC0003DMG400042053, PGSC0003DMG400042085, PGSC0003DMG400042112, PGSC0003DMG400042114, PGSC0003DMG400042115, PGSC0003DMG400042128, PGSC0003DMG400042130, PGSC0003DMG400042160,
PGSC0003DMG400042177, PGSC0003DMG400042224, PGSC0003DMG400042236, PGSC0003DMG400042263, PGSC0003DMG400042303, PGSC0003DMG400042338, PGSC0003DMG400042385, PGSC0003DMG400042425, PGSC0003DMG400042489, PGSC0003DMG400042517, PGSC0003DMG400042533, PGSC0003DMG400042538, PGSC0003DMG400042541, PGSC0003DMG400042595, PGSC0003DMG400042597, PGSC0003DMG400042613, PGSC0003DMG400042623, PGSC0003DMG400042637, PGSC0003DMG400042687, PGSC0003DMG400042700, PGSC0003DMG400042716, PGSC0003DMG400042785, PGSC0003DMG400042801, PGSC0003DMG400042813, PGSC0003DMG400042818,
PGSC0003DMG400042822, PGSC0003DMG400042869, PGSC0003DMG400042900, PGSC0003DMG400042925, PGSC0003DMG400042939, PGSC0003DMG400042974, PGSC0003DMG400042986, PGSC0003DMG400042988, PGSC0003DMG400043047, PGSC0003DMG400043067, PGSC0003DMG400043110, PGSC0003DMG400043119, PGSC0003DMG400043141, PGSC0003DMG400043194, PGSC0003DMG400043229, PGSC0003DMG400043337, PGSC0003DMG400043357, PGSC0003DMG400043440, PGSC0003DMG400043495, PGSC0003DMG400043549, PGSC0003DMG400043608, PGSC0003DMG400043621, PGSC0003DMG400043652, PGSC0003DMG400043662, PGSC0003DMG400043679,
PGSC0003DMG400043682, PGSC0003DMG400043699, PGSC0003DMG400043703, PGSC0003DMG400043720, PGSC0003DMG400043750, PGSC0003DMG400043787, PGSC0003DMG400043792, PGSC0003DMG400043797, PGSC0003DMG400043834, PGSC0003DMG400043836, PGSC0003DMG400043837, PGSC0003DMG400043858, PGSC0003DMG400044029, PGSC0003DMG400044077, PGSC0003DMG400044114, PGSC0003DMG400044149, PGSC0003DMG400044198, PGSC0003DMG400044221, PGSC0003DMG400044248, PGSC0003DMG400044306, PGSC0003DMG400044329, PGSC0003DMG400044342, PGSC0003DMG400044362, PGSC0003DMG400044375, PGSC0003DMG400044408,
PGSC0003DMG400044436, PGSC0003DMG400044465, PGSC0003DMG400044502, PGSC0003DMG400044530, PGSC0003DMG400044531, PGSC0003DMG400044575, PGSC0003DMG400044600, PGSC0003DMG400044623, PGSC0003DMG400044637, PGSC0003DMG400044748, PGSC0003DMG400044798, PGSC0003DMG400044803, PGSC0003DMG400044819, PGSC0003DMG400044824, PGSC0003DMG400044826, PGSC0003DMG400044835, PGSC0003DMG400044846, PGSC0003DMG400044848, PGSC0003DMG400044868, PGSC0003DMG400044873, PGSC0003DMG400044874, PGSC0003DMG400044903, PGSC0003DMG400044904, PGSC0003DMG400044912, PGSC0003DMG400044933,
PGSC0003DMG400044945, PGSC0003DMG400044961, PGSC0003DMG400044983, PGSC0003DMG400044985, PGSC0003DMG400045008, PGSC0003DMG400045029, PGSC0003DMG400045054, PGSC0003DMG400045069, PGSC0003DMG400045070, PGSC0003DMG400045148, PGSC0003DMG400045217, PGSC0003DMG400045225, PGSC0003DMG400045246, PGSC0003DMG400045308, PGSC0003DMG400045354, PGSC0003DMG400045368, PGSC0003DMG400045403, PGSC0003DMG400045404, PGSC0003DMG400045412, PGSC0003DMG400045443, PGSC0003DMG400045449, PGSC0003DMG400045450, PGSC0003DMG400045495, PGSC0003DMG400045512, PGSC0003DMG400045562,
PGSC0003DMG400045563, PGSC0003DMG400045566, PGSC0003DMG400045592, PGSC0003DMG400045646, PGSC0003DMG400045651, PGSC0003DMG400045706, PGSC0003DMG400045709, PGSC0003DMG400045724, PGSC0003DMG400045739, PGSC0003DMG400045740, PGSC0003DMG400045782, PGSC0003DMG400045794, PGSC0003DMG400045796, PGSC0003DMG400045801, PGSC0003DMG400045817, PGSC0003DMG400045878, PGSC0003DMG400045879, PGSC0003DMG400045954, PGSC0003DMG400045996, PGSC0003DMG400046001, PGSC0003DMG400046015, PGSC0003DMG400046041, PGSC0003DMG400046076, PGSC0003DMG400046117, PGSC0003DMG400046143,
PGSC0003DMG400046159, PGSC0003DMG400046169, PGSC0003DMG400046196, PGSC0003DMG400046215, PGSC0003DMG400046218, PGSC0003DMG400046220, PGSC0003DMG400046235, PGSC0003DMG400046347, PGSC0003DMG400046375, PGSC0003DMG400046396, PGSC0003DMG400046417, PGSC0003DMG400046448, PGSC0003DMG400046489, PGSC0003DMG400046513, PGSC0003DMG400046528, PGSC0003DMG400046533, PGSC0003DMG400046537, PGSC0003DMG400046587, PGSC0003DMG400046659, PGSC0003DMG400046678, PGSC0003DMG400046690, PGSC0003DMG400046701, PGSC0003DMG400046712, PGSC0003DMG400046740, PGSC0003DMG400046780,
PGSC0003DMG400046785, PGSC0003DMG400046789, PGSC0003DMG400046792, PGSC0003DMG400046818, PGSC0003DMG400046824, PGSC0003DMG400046842, PGSC0003DMG400046925, PGSC0003DMG400046951, PGSC0003DMG400046992, PGSC0003DMG400047048, PGSC0003DMG400047053, PGSC0003DMG400047056, PGSC0003DMG400047063, PGSC0003DMG400047076, PGSC0003DMG400047080, PGSC0003DMG400047113, PGSC0003DMG400047132, PGSC0003DMG400047185, PGSC0003DMG400047223, PGSC0003DMG400047284, PGSC0003DMG400047287, PGSC0003DMG401000083, PGSC0003DMG401000100, PGSC0003DMG401000287, PGSC0003DMG401000410,
PGSC0003DMG401000515, PGSC0003DMG401001316, PGSC0003DMG401002349, PGSC0003DMG401002553, PGSC0003DMG401002701, PGSC0003DMG401003815, PGSC0003DMG401004281, PGSC0003DMG401005827, PGSC0003DMG401005859, PGSC0003DMG401005999, PGSC0003DMG401006052, PGSC0003DMG401006195, PGSC0003DMG401008890, PGSC0003DMG401009863, PGSC0003DMG401011202, PGSC0003DMG401011292, PGSC0003DMG401011297, PGSC0003DMG401012455, PGSC0003DMG401012656, PGSC0003DMG401013065, PGSC0003DMG401013914, PGSC0003DMG401013923, PGSC0003DMG401014514, PGSC0003DMG401014601, PGSC0003DMG401015209,
PGSC0003DMG401016399, PGSC0003DMG401017380, PGSC0003DMG401017754, PGSC0003DMG401018005, PGSC0003DMG401018896, PGSC0003DMG401019213, PGSC0003DMG401019226, PGSC0003DMG401021870, PGSC0003DMG401023052, PGSC0003DMG401023336, PGSC0003DMG401023624, PGSC0003DMG401024557, PGSC0003DMG401024806, PGSC0003DMG401025788, PGSC0003DMG401025809, PGSC0003DMG401025960, PGSC0003DMG401025971, PGSC0003DMG401026034, PGSC0003DMG401026043, PGSC0003DMG401026419, PGSC0003DMG401026585, PGSC0003DMG401026992, PGSC0003DMG401027015, PGSC0003DMG401027350, PGSC0003DMG401028141,
PGSC0003DMG401028313, PGSC0003DMG401028319, PGSC0003DMG401028513, PGSC0003DMG401028532, PGSC0003DMG401028565, PGSC0003DMG401028785, PGSC0003DMG401029222, PGSC0003DMG401030235, PGSC0003DMG402000111, PGSC0003DMG402000528, PGSC0003DMG402000790, PGSC0003DMG402001159, PGSC0003DMG402001235, PGSC0003DMG402002771, PGSC0003DMG402002919, PGSC0003DMG402004870, PGSC0003DMG402007810, PGSC0003DMG402008890, PGSC0003DMG402008996, PGSC0003DMG402009189, PGSC0003DMG402009228, PGSC0003DMG402010558, PGSC0003DMG402010883, PGSC0003DMG402011001, PGSC0003DMG402011202,
PGSC0003DMG402011292, PGSC0003DMG402014189, PGSC0003DMG402014290, PGSC0003DMG402014514, PGSC0003DMG402014864, PGSC0003DMG402019061, PGSC0003DMG402019086, PGSC0003DMG402019891, PGSC0003DMG402019957, PGSC0003DMG402020715, PGSC0003DMG402021239, PGSC0003DMG402021870, PGSC0003DMG402021989, PGSC0003DMG402023533, PGSC0003DMG402024163, PGSC0003DMG402024469, PGSC0003DMG402024691, PGSC0003DMG402025647, PGSC0003DMG402026447, PGSC0003DMG402027166, PGSC0003DMG402027917, PGSC0003DMG402028319, PGSC0003DMG402028588, PGSC0003DMG402028829, PGSC0003DMG402029312,
PGSC0003DMG402030729, PGSC0003DMG402030775, PGSC0003DMG403004568, PGSC0003DMG403005999, PGSC0003DMG403008678, PGSC0003DMG403010073, PGSC0003DMG403013914, SAP3, WIN2

Regulon: PGSC0003DMG400002185 targets
